Zosma18g00700 targets
Zostera marina, PlantRegMap

Method: promoter scan with the factor's binding motif, no further support

Genes with the motif in their promoter (453):
Zosma101g00040, Zosma101g00410, Zosma101g00470, Zosma103g00850, Zosma106g00180, Zosma106g00190, Zosma106g00480, Zosma107g00490, Zosma107g00680, Zosma109g00080, Zosma109g00120, Zosma109g00130, Zosma10g00260, Zosma10g01200, Zosma111g00100, Zosma112g00080, Zosma113g00180, Zosma113g00480, Zosma114g00830, Zosma116g00190, Zosma116g00330, Zosma116g00700, Zosma117g00370, Zosma117g00750, Zosma118g00440,
Zosma119g00110, Zosma11g00070, Zosma11g00410, Zosma11g01140, Zosma11g01150, Zosma11g01160, Zosma122g00170, Zosma122g00210, Zosma122g00540, Zosma122g00580, Zosma122g00590, Zosma123g00220, Zosma12430g00010, Zosma1249g00040, Zosma125g00260, Zosma125g00590, Zosma127g00050, Zosma128g00260, Zosma129g00170, Zosma129g00290, Zosma12g00570, Zosma12g00890, Zosma12g00900, Zosma132g00170, Zosma132g00580,
Zosma133g00370, Zosma135g00330, Zosma135g00550, Zosma137g00160, Zosma137g00220, Zosma137g00250, Zosma137g00310, Zosma137g00500, Zosma139g00210, Zosma13g00720, Zosma13g00910, Zosma13g01130, Zosma13g01290, Zosma141g00260, Zosma141g00270, Zosma144g00300, Zosma144g00360, Zosma147g00060, Zosma14g00430, Zosma14g00440, Zosma14g01040, Zosma14g01120, Zosma150g00330, Zosma152g00140, Zosma152g00200,
Zosma153g00310, Zosma1562g00010, Zosma15g01050, Zosma15g01250, Zosma15g01480, Zosma15g01490, Zosma15g01530, Zosma15g01540, Zosma160g00270, Zosma162g00150, Zosma164g00200, Zosma164g00210, Zosma164g00220, Zosma164g00230, Zosma165g00110, Zosma166g00460, Zosma16g00160, Zosma16g01000, Zosma170g00220, Zosma170g00250, Zosma171g00180, Zosma171g00190, Zosma171g00200, Zosma171g00560, Zosma174g00350,
Zosma174g00410, Zosma174g00420, Zosma176g00260, Zosma177g00050, Zosma177g00140, Zosma177g00160, Zosma178g00440, Zosma17g00210, Zosma17g00860, Zosma17g01110, Zosma17g01120, Zosma182g00270, Zosma182g00470, Zosma184g00190, Zosma189g00030, Zosma189g00380, Zosma189g00390, Zosma18g01310, Zosma192g00200, Zosma192g00250, Zosma192g00510, Zosma192g00580, Zosma194g00250, Zosma196g00110, Zosma199g00340,
Zosma19g01180, Zosma19g01480, Zosma1g00530, Zosma1g01250, Zosma1g01360, Zosma1g01840, Zosma1g01850, Zosma1g02210, Zosma1g03280, Zosma1g03570, Zosma1g03870, Zosma1g03890, Zosma1g03970, Zosma206g00150, Zosma209g00060, Zosma209g00160, Zosma20g00410, Zosma20g00730, Zosma20g00740, Zosma20g00980, Zosma210g00090, Zosma211g00150, Zosma211g00210, Zosma215g00300, Zosma217g00280,
Zosma218g00070, Zosma21g00870, Zosma220g00160, Zosma221g00040, Zosma221g00050, Zosma221g00220, Zosma221g00230, Zosma221g00280, Zosma222g00100, Zosma224g00120, Zosma225g00200, Zosma225g00250, Zosma226g00010, Zosma228g00030, Zosma228g00040, Zosma229g00010, Zosma22g00270, Zosma22g00540, Zosma235g00050, Zosma239g00230, Zosma23g01200, Zosma241g00330, Zosma244g00100, Zosma246g00240, Zosma246g00290,
Zosma248g00130, Zosma249g00140, Zosma249g00150, Zosma24g00040, Zosma24g00230, Zosma24g00900, Zosma250g00060, Zosma252g00240, Zosma255g00050, Zosma258g00130, Zosma259g00160, Zosma259g00170, Zosma25g00090, Zosma25g00260, Zosma25g00310, Zosma25g00360, Zosma25g01620, Zosma265g00310, Zosma266g00010, Zosma268g00040, Zosma26g00160, Zosma26g00750, Zosma26g01170, Zosma26g01450, Zosma26g01460,
Zosma26g01540, Zosma277g00190, Zosma278g00190, Zosma27g00500, Zosma27g01250, Zosma27g01520, Zosma281g00090, Zosma281g00170, Zosma283g00130, Zosma287g00030, Zosma288g00080, Zosma288g00120, Zosma289g00340, Zosma289g00400, Zosma28g00020, Zosma28g00820, Zosma28g00860, Zosma28g01070, Zosma292g00110, Zosma294g00170, Zosma294g00180, Zosma29g01160, Zosma29g01200, Zosma2g00480, Zosma2g00550,
Zosma2g01790, Zosma2g01920, Zosma2g01970, Zosma2g02260, Zosma2g02270, Zosma2g02950, Zosma2g03150, Zosma2g03570, Zosma303g00070, Zosma30g00880, Zosma30g01040, Zosma30g01050, Zosma312g00020, Zosma314g00090, Zosma31g01090, Zosma31g01110, Zosma31g01130, Zosma31g01350, Zosma323g00040, Zosma323g00130, Zosma32g00260, Zosma32g00730, Zosma32g00840, Zosma330g00100, Zosma335g00010,
Zosma338g00010, Zosma338g00140, Zosma33g00460, Zosma33g00530, Zosma33g00540, Zosma340g00130, Zosma34g00890, Zosma34g01320, Zosma351g00190, Zosma356g00190, Zosma35g00400, Zosma35g00470, Zosma35g00700, Zosma35g00710, Zosma361g00090, Zosma367g00050, Zosma367g00070, Zosma36g00260, Zosma371g00060, Zosma376g00070, Zosma378g00040, Zosma379g00140, Zosma37g00300, Zosma37g00310, Zosma386g00020,
Zosma388g00140, Zosma38g00200, Zosma38g00210, Zosma392g00010, Zosma39g00350, Zosma39g00500, Zosma3g00160, Zosma3g00680, Zosma3g00720, Zosma3g01280, Zosma3g02050, Zosma400g00020, Zosma408g00090, Zosma40g00080, Zosma415g00010, Zosma41g00720, Zosma41g00730, Zosma41g00860, Zosma41g01400, Zosma425g00140, Zosma425g00200, Zosma427g00150, Zosma427g00160, Zosma42g00020, Zosma4328g00010,
Zosma438g00030, Zosma43g00290, Zosma43g00520, Zosma43g00530, Zosma43g00750, Zosma43g00760, Zosma446g00090, Zosma44g00260, Zosma44g00720, Zosma44g01090, Zosma45g00140, Zosma45g00340, Zosma467g00200, Zosma46g00400, Zosma46g00410, Zosma474g00030, Zosma47g00320, Zosma486g00140, Zosma48g00860, Zosma49g00200, Zosma49g00210, Zosma49g00220, Zosma4g01510, Zosma4g02160, Zosma50g00450,
Zosma50g00460, Zosma522g00050, Zosma522g00060, Zosma52g00870, Zosma52g00970, Zosma52g01160, Zosma52g01350, Zosma52g01410, Zosma531g00010, Zosma542g00010, Zosma54g00410, Zosma54g00420, Zosma54g00710, Zosma55g00380, Zosma55g00810, Zosma56g00190, Zosma56g01190, Zosma56g01570, Zosma576g00010, Zosma57g00480, Zosma57g00500, Zosma57g00760, Zosma58g00490, Zosma59g00610, Zosma59g00620,
Zosma5g00100, Zosma5g00750, Zosma5g01680, Zosma5g01810, Zosma5g01820, Zosma5g02470, Zosma5g02720, Zosma5g02730, Zosma60g00330, Zosma60g00380, Zosma60g00610, Zosma60g00620, Zosma63g00300, Zosma64g00730, Zosma655g00010, Zosma65g00150, Zosma66g00800, Zosma68g00130, Zosma68g00340, Zosma68g00460, Zosma69g00030, Zosma69g00070, Zosma69g00080, Zosma69g00860, Zosma69g00890,
Zosma6g00080, Zosma6g00670, Zosma71g00090, Zosma72g00080, Zosma72g00340, Zosma72g00750, Zosma730g00040, Zosma74g00330, Zosma74g00810, Zosma74g00820, Zosma75g00050, Zosma75g00100, Zosma75g00590, Zosma76g00640, Zosma77g00220, Zosma77g00840, Zosma78g00010, Zosma78g00580, Zosma797g00010, Zosma79g00550, Zosma79g00700, Zosma7g00670, Zosma7g01160, Zosma7g01530, Zosma80g00350,
Zosma81g00110, Zosma81g00600, Zosma81g00960, Zosma81g00990, Zosma81g01000, Zosma81g01040, Zosma81g01080, Zosma82g00170, Zosma82g00950, Zosma82g00970, Zosma83g00260, Zosma83g00590, Zosma84g00410, Zosma85g00890, Zosma86g00310, Zosma88g00110, Zosma88g00440, Zosma89g00010, Zosma89g00350, Zosma89g00560, Zosma89g00590, Zosma89g01230, Zosma8g00250, Zosma8g01740, Zosma8g01750,
Zosma90g00090, Zosma91g00280, Zosma91g00540, Zosma91g00560, Zosma92g00390, Zosma92g00480, Zosma92g00490, Zosma93g00220, Zosma93g00590, Zosma93g00910, Zosma93g00920, Zosma93g00980, Zosma94g00040, Zosma94g00460, Zosma94g00470, Zosma95g00050, Zosma96g00050, Zosma97g00030, Zosma97g00740, Zosma97g00820, Zosma98g00170, Zosma98g00270, Zosma99g00050, Zosma99g00110, Zosma99g00420,
Zosma9g00160, Zosma9g00170, Zosma9g01030
